Galactose metabolism in Streptomyces vietnamensis

Class: Carbohydrate metabolism. Proteins placed by automatic annotation (unreviewed entries).

Member: galactokinase (EC 2.7.1.6). Genes: galK (SVTN_15520, A0A0B5I7K0)
  alpha-D-galactose + ATP = alpha-D-galactose 1-phosphate + ADP + H(+) [RHEA:13553]
Member: UDP-glucose--hexose-1-phosphate uridylyltransferase (EC 2.7.7.12). Genes: SVTN_15530 (A0A0B5HU79)
  alpha-D-galactose 1-phosphate + UDP-alpha-D-glucose = alpha-D-glucose 1-phosphate + UDP-alpha-D-galactose [RHEA:13989]
Member: UDP-glucose 4-epimerase (EC 5.1.3.2). Genes: SVTN_01285 (A0A0B5I4Y0), SVTN_12835 (A0A0B5IA38), SVTN_15525 (A0A0B5IB73)
  UDP-alpha-D-glucose = UDP-alpha-D-galactose [RHEA:22168]
